A KEGG organism pathway
Organism: Sedimenticola thiotaurini (Prokaryotes > Bacteria > other Gammaproteobacteria > Sedimenticola)
Genes are placed on KEGG's reference pathway by orthology. The organism may not use every step.

Genes:
AAY24_04235: alginate O-acetyltransferase [K19294]
AAY24_08655: serine acetyltransferase [K00640; EC 2.3.1.30]
AAY24_16730: serine acetyltransferase [K00640; EC 2.3.1.30]

Name of this pathway: Exopolysaccharide biosynthesis - Sedimenticola thiotaurini
KEGG pathway seds00543
Class: Metabolism > Glycan biosynthesis and metabolism

Extracellular polysaccharides or exopolysaccharides (EPS) are diverse macromolecules synthesized by microorganisms and secreted into the surrounding environment. Major parts of biofilms for bacterial communities are formed by exopolysaccharides, such as colonic acid, alginate, Psl polysaccharide, poly-N-acetyl-glucosamine and vibrio polysaccharide. Other examples of EPSs include amylovoran and stewartan in plant-pathogenic bacteria, as well as industrially used xanthan.
